One subsystem of EMBL GEMs Streptomyces canus DSM 40275, a genome-scale metabolic model of Streptomyces canus DSM 40275: 3 reactions and 9 genes.
The model file names no subsystems; reactions are grouped by the subsystem or pathway that their identifiers have in BiGG, VMH, KEGG or MetaCyc, so a group may be only a fragment of its pathway.

- Crotonoyl-CoA + H+ + NADH -> Butanoyl-CoA + NAD+ in the cytosol. Acyl-CoA dehydrogenase (butanoyl-CoA) (EC 1.3.99.2), encoded by WP_062043872.1 or WP_062045395.1 or WP_062048448.1 or WP_062049603.1.
- H+ + Trans-Hex-2-enoyl-CoA + NADH -> Hexanoyl-CoA (n-C6:0CoA) + NAD+ in the cytosol. Acyl-CoA dehydrogenase (hexanoyl-CoA) (EC 1.3.1.44), encoded by WP_062043872.1 or WP_062045395.1.
- ATP + CoA + Tetradecanoate (n-C14:0) -> AMP + Diphosphate + Tetradecanoyl-CoA (n-C14:0CoA) in the cytosol. Fatty acid  CoA ligase  tetradecanoate, encoded by WP_062036624.1 or WP_062044554.1 or WP_062045382.1 or WP_062046302.1 or WP_062049847.1.

Genes: WP_062043872.1, WP_062045395.1, WP_062048448.1, WP_062049603.1, WP_062036624.1, WP_062044554.1, WP_062045382.1, WP_062046302.1, WP_062049847.1

Subsystem: Fatty Acid Degradation